A KEGG organism pathway
Organism: Parasteatoda tepidariorum (common house spider) (Eukaryotes > Animals > other Arthropods > Chelicerates)
Genes are placed on KEGG's reference pathway by orthology. The organism may not use every step.

[Reactions]
  GM1 => GM2. GM1 + H2O <=> GM2 + D-Galactose (R06010, EC 3.2.1.23). Catalysed by beta-galactosidase: 107437645, 107445031.
  GM2 => GM3. GM2 + H2O <=> GM3 + N-Acetyl-D-galactosamine (R06004, EC 3.2.1.52). Catalysed by hexosaminidase: 107442242, 107457439.

[Other genes on the map]
  107437623: acetyl-coenzyme
  107437624: acetyl-coenzyme

Name of this pathway: Glycosphingolipid biosynthesis - ganglio series - Parasteatoda tepidariorum (common house spider)
KEGG pathway ptep00604
Class: Metabolism > Glycan biosynthesis and metabolism
